EMBL GEMs Shewanella benthica KT99, a genome-scale metabolic model of Shewanella benthica KT99: subsystems with one or two reactions
The model file names no subsystems; reactions are grouped by the subsystem or pathway that their identifiers have in BiGG, VMH, KEGG or MetaCyc, so a group may be only a fragment of its pathway.

Fatty Acid Degradation
- Crotonoyl-CoA + H+ + NADH => Butanoyl-CoA + NAD+ in the cytosol. Acyl-CoA dehydrogenase (butanoyl-CoA) (EC 1.3.99.2), encoded by WP_005500831.1 or WP_005500950.1.
- H+ + Trans-Hex-2-enoyl-CoA + NADH => Hexanoyl-CoA (n-C6:0CoA) + NAD+ in the cytosol. Acyl-CoA dehydrogenase (hexanoyl-CoA) (EC 1.3.1.44), encoded by WP_005500831.1 or WP_005500950.1 or WP_005502778.1.

Pyruvate Met
- Acetyl phosphate + H2O => Acetate + H+ + Phosphate in the cytosol. Acylphosphatase (2) (EC 3.6.1.7), encoded by WP_005501174.1.

Nucleotide Metabolism
- AMP + Inorganic triphosphate <=> ADP + Diphosphate in the cytosol. Adenylate kinase (Inorganic triphosphate) (EC 2.7.4.3), no gene assigned.
- CMP + H+ + H2O => Ammonium + UMP in the cytosol. CMP deaminase (EC 3.5.4.12), encoded by WP_005495757.1.

IMP Biosynthesis
- 5-amino-1-(5-phospho-D-ribosyl)imidazole + CO2 <=> 5-amino-1-(5-phospho-D-ribosyl)imidazole-4-carboxylate + H+ in the cytosol. Phosphoribosylaminoimidazole carboxylase (EC 4.1.1.21), encoded by WP_005498433.1.

Amino Acid Metabolism
- L-Alanine + H2O + NAD+ => H+ + NADH + Ammonium + Pyruvate in the cytosol. L-alanine dehydrogenase (EC 1.4.1.1), encoded by WP_005498979.1 or WP_005503377.1.

Glycine, serine and threonine metabolism
- Betaine aldehyde + H2O + NAD+ => Glycine betaine + 2 H+ + NADH in the cytosol. Betaine-aldehyde dehydrogenase (EC 1.2.1.8), no gene assigned.
- L-Serine => H+ + Pyruvate + Ammonia in the cytosol. SER AL (EC 4.3.1.19), encoded by WP_005496139.1.

Cellulose Metabolism
- Phosphate + Cellobiose <=> D-Glucose 1-phosphate + D-Glucose in the cytosol. Cellobiose phosphorylase (EC 2.4.1.20), no gene assigned.

Other Amino Acid Metabolism
- Choline + NAD+ => Betaine aldehyde + H+ + NADH in the cytosol. Choline dehydrogenase (EC 1.1.1.1), encoded by WP_005497570.1 or WP_005502437.1 or WP_040571602.1.

Transport, ABC system
- ATP [cytosol] + H2O [cytosol] + Choline sulfate [periplasm] => ADP [cytosol] + H+ [cytosol] + Phosphate [cytosol] + Choline sulfate [cytosol]. Choline sulfate ABC transporter, no gene assigned.

Alternate Carbon and Nitrogen source, Amines and Polyamines Metabolism
- H2O + Choline sulfate => Choline + H+ + Sulfate in the cytosol. CHOLINE-SULFATASE-RXN (EC 3.1.6.6), encoded by WP_005495890.1.

Pyrimidine metabolism
- DCMP + H+ + H2O <=> DUMP + Ammonium in the cytosol. DCMP deaminase (EC 3.5.4.12), encoded by WP_005495757.1.

Riboflavin metabolism
- GTP + 3 H2O => Formate + 2 H+ + Diphosphate + 2 5 Diamino 6 hydroxy 4 5 phosphoribosylamino pyrimidine in the cytosol. GTP cyclohydrolase II, encoded by WP_005498526.1 or WP_005500561.1.
- H+ + H2O + 2 5 Diamino 6 hydroxy 4 5 phosphoribosylamino pyrimidine => 5-Amino-6-(5'-phosphoribosylamino)uracil + Ammonium in the cytosol. Diaminohydroxyphosphoribosylaminopyrimidine deaminase, encoded by WP_005498531.1.

Tetrahydrobiopterin
- H+ + NADH + 6,7-Dihydrobiopterin => NAD+ + Tetrahydrobiopterin in the cytosol. 6,7-dihydropteridine reductase (EC 1.5.1.34), no gene assigned.

Valine, leucine and isoleucine degradation
- H2O + 2-Methylprop-2-enoyl-CoA => (S)-3-Hydroxyisobutyryl-CoA in the cytosol. 3-hydroxyacyl-CoA dehydratase (3-hydroxyisobutyryl-CoA) (mitochondria) (EC 4.2.1.17), no gene assigned.

Fatty acid activation
- ATP + CoA + Hexadecanoate (n-C16:0) => AMP + Palmitoyl-CoA (n-C16:0CoA) + Diphosphate in the cytosol. Fatty acid  CoA ligase  hexadecanoate (EC 6.2.1.3), encoded by WP_005498206.1 or WP_040571866.1.

Fructose and mannose metabolism
- D-Fructose 1-phosphate <=> Dihydroxyacetone phosphate + D-Glyceraldehyde in the cytosol. D Fructose 1 phosphate D glyceraldehyde 3 phosphate lyase (EC 4.1.2.13), no gene assigned.

Methane metabolism
- Formate + NAD+ => CO2 + NADH in the cytosol. Formate dehydrogenase (EC 1.2.1.2), encoded by WP_005498243.1 and WP_040572123.1.

Wood Ljungadhl Pathway
- CO2 + H+ + Ferredoxin (reduced form 4:2) => Formate + Ferredoxin (oxidized form 4:2) in the cytosol. Formate Dehydrogenase(Ferredoxin dependent), encoded by WP_005495702.1.

Iron uptake and metabolism
- 2 Flavodoxin semi oxidized + NADPH => 2 Flavodoxin reduced + H+ + NADP+ in the cytosol. Flavodoxin reductase (NADPH), encoded by WP_005498745.1 and WP_005502444.1.

TCA cycle
- Fumarate + Menaquinol 6 => Succinate + Menaquinone 6 in the cytosol. FRD5 (EC 1.3.99.1), encoded by WP_005496190.1 and WP_005496192.1 and WP_005496193.1.

Galactose metabolism
- H2O + Tryptophanyl-beta-D-glucuronide => D-Glucuronate + H+ + L-Tryptophan in the cytosol. Beta-glucuronidase (tryptophanyl), no gene assigned.
- L-Tryptophan + UDP-D-glucuronate <=> UDP + Tryptophanyl-beta-D-glucuronide in the cytosol. Glucuronosyltransferase (tryptophanyl), no gene assigned.

Putative Transporters
- 4-Aminobutanoate [cytosol] + L-Glutamate [extracellular space] <=> L-Glutamate [cytosol] + 4-Aminobutanoate [extracellular space]. 4-aminobutyrate/glutamate antiport, no gene assigned.

Glycerolipid metabolism
- D-Glyceraldehyde + H2O + NAD+ => (R)-Glycerate + 2 H+ + NADH in the cytosol. D-Glyceraldehyde dehydrogenase (EC 1.2.1.3), encoded by WP_005496636.1.

Glyoxylate Metabolism
- ATP + (R)-Glycerate => 3-Phospho-D-glycerate + ADP + H+ in the cytosol. Glycerate kinase (EC 2.7.1.31), encoded by WP_005502177.1.

Calvin cycle/Pentose phosphate pathway
- (R)-S-Lactoylglutathione <=> Reduced glutathione + Methylglyoxal in the cytosol. Glyoxalase I; Ni-dependent (EC 4.4.1.5), encoded by WP_005501806.1.

Glutathione metabolism
- 2 Reduced glutathione + Hydrogen peroxide => Oxidized glutathione + 2 H2O in the cytosol. Glutathione peridoxase (EC 1.11.1.9), encoded by WP_005497587.1.

Butanoate metabolism
- CO2 + H2O <=> H+ + Bicarbonate in the cytosol. HCO3 equilibration reaction (EC 4.2.1.1), encoded by WP_005502624.1 (can also be spontaneous).

Terpenoid backbone biosynthesis
- Hydroxymethylglutaryl CoA => Acetoacetate + Acetyl-CoA in the cytosol. Hydroxymethylglutaryl-CoA lyase (EC 4.1.3.4), encoded by WP_005499259.1.

Citrate cycle (TCA cycle)
- Isocitrate + NAD+ <=> 2-Oxoglutarate + CO2 + NADH in the cytosol. Isocitrate dehydrogenase (NAD) (EC 1.1.1.41), encoded by WP_040571612.1.

Respiratory chain
- D-Lactate + Menaquinone 6 => Pyruvate + Menaquinol 6 in the cytosol. LDH D1, no gene assigned.

Polyprenyl Metabolism
- 2-C-methyl-D-erythritol 2,4-cyclodiphosphate + H+ => 1-hydroxy-2-methyl-2-(E)-butenyl 4-diphosphate + H2O in the cytosol. 2C-methyl-D-erythritol 2,4 cyclodiphosphate dehydratase, encoded by WP_005497717.1.

1 2 Propanediol Catabolism
- CoA + NAD+ + Propanal <=> H+ + NADH + Propanoyl-CoA in the cytosol. Methylmalonate-semialdehyde dehydrogenase (propanol) (EC 1.2.1.87), encoded by WP_005497790.1.

Propanoate metabolism
- CoA + NAD+ + (S)-Methylmalonate semialdehyde => CO2 + NADH + Propanoyl-CoA in the cytosol. (S)-Methylmalonate semialdehyde:NAD+ oxidoreductase (CoA-propanoylating) (EC 1.2.1.27), encoded by WP_005500948.1.

Oxidoreduction of electron transfer metabolites
- 4.5 H+ [cytosol] + NADH [cytosol] + Ubiquinone-8 [cytosol] => NAD+ [cytosol] + Ubiquinol-8 [cytosol] + 3.5 H+ [extracellular space]. NADH dehydrogenase (ubiquinone-8 & 3.5 protons) (EC 1.6.5.3), encoded by WP_005501931.1 and WP_005501932.1 and WP_005501934.1 and WP_005501935.1 and WP_005501936.1 and WP_005501937.1 and WP_005501938.1 and WP_005501939.1 and WP_005501941.1 and WP_005501943.1 and WP_005501944.1 and WP_005501945.1 and WP_005501946.1.
- H+ + NADPH + Succinyl-CoA <=> CoA + NADP+ + Succinic semialdehyde in the cytosol. Succinyl-coA reductase (NADPH) (EC 1.2.1.76), encoded by WP_005496989.1.

Purine metabolism
- ATP + IDP => ADP + ITP in the cytosol. Nucleoside diphosphate kinase  ATPIDP (EC 2.7.4.6), no gene assigned.

Other
- H+ + Ammonia <=> Ammonium in the cytosol. Ammomnium proton dissociation, spontaneous (no gene).

Biomass and maintenance functions
- ATP + H2O => ADP + H+ + Phosphate in the cytosol. Nucleoside-triphosphatase (ATP) (EC 3.6.4.9), encoded by WP_005497952.1 or WP_005499982.1 or WP_040571583.1 or WP_086017595.1.
- ATP + H2O => ADP + H+ + Phosphate in the cytosol. ATP maintenance requirement (EC 3.6.1.15, 3.6.1.3, 3.6.1.5), spontaneous (no gene).

Nitrite metabolism
- Nitrate + Reduced thioredoxin => H2O + Nitrite + Oxidized thioredoxin in the cytosol. NTRARz, encoded by WP_005500821.1.

Homogentisate Pathway
- O2 + L-Phenylalanine + Tetrahydrobiopterin => H2O + L-Tyrosine + 6,7-Dihydrobiopterin in the cytosol. L-Phenylalanine,tetrahydrobiopterin:oxygen oxidoreductase (4-hydroxylating) Phenylalanine, tyrosine and tryptophan biosynthesis EC:1.14.16.1, encoded by WP_005498041.1.

Alternate Carbon source
- H2O + Raffinose => D-Fructose + Melibiose in the periplasm. Raffinose hydrolase (EC 3.2.1.26), no gene assigned.

Nucleotides
- ATP + H+ + Sulfate => Adenosine 5'-phosphosulfate + Diphosphate in the cytosol. Sulfate adenylyltransferase (EC 2.7.7.4), encoded by WP_005498096.1 and WP_005498100.1.

Glycogen and sucrose metabolism
- D-Fructose 6-phosphate + UDPglucose => H+ + Sucrose 6-phosphate + UDP in the cytosol. Sucrose phosphate synthase (EC 2.4.1.14), encoded by WP_005498000.1.

Aromatic Compound degradation
- 4 H+ + Succinyl-CoA + Benzoate <=> Succinate + Benzoyl-CoA in the cytosol. Succinyl:benzoate CoA transferase, encoded by WP_005502317.1.
- 4-Hydroxybenzoate + Succinyl-CoA <=> Succinate + 4 hydroxybenoyl CoA in the cytosol. Succinyl:4-hydroxybenzoate CoA transferase, encoded by WP_005502317.1.

Phosphate and sulfur
- 4 H+ + 3 NADPH + Sulfite => 3 H2O + Hydrogen sulfide + 3 NADP+ in the cytosol. Sulfite reductase  NADPH2 (EC 1.8.1.2), encoded by WP_005500471.1 or WP_040571568.1.

Lipopolysaccharide biosynthesis
- DTDP-L-rhamnose + NADP+ <=> DTDP-4-dehydro-6-deoxy-L-mannose + H+ + NADPH in the cytosol. DTDP-4-dehydrorhamnose reductase (EC 1.1.1.133), encoded by WP_005496533.1.

Cofactor and Prosthetic Group Metabolism
- Hydrogen peroxide + Reduced thioredoxin => 2 H2O + Oxidized thioredoxin in the cytosol. Hydrogen peroxide reductase (thioredoxin) (EC 1.11.1.16), encoded by WP_005496197.1 and WP_005503094.1.

Thiamine metabolism
- H2O + Thiamin => 4-Amino-5-hydroxymethyl-2-methylpyrimidine + 4-Methyl-5-(2-hydroxyethyl)-thiazole + H+ in the cytosol. Thiaminase (EC 3.5.99.2), encoded by WP_005497704.1.